Proteasome - Paramisgurnus dabryanus (large-scale loach)
KEGG pathway pdab03050
Organism: Paramisgurnus dabryanus (large-scale loach) (Eukaryotes > Animals > Fishes > Cypriniformes)
Genes are placed on KEGG's reference pathway by orthology. The organism may not use every step.
Class: Genetic Information Processing > Folding, sorting and degradation

Genes:
* psma1 (135780858): (RefSeq) proteasome subunit alpha type-1 [K02725; EC 3.4.25.1]
* 135788082: proteasome subunit alpha type-1 [K02725; EC 3.4.25.1]
* psma2b (135782156): 20S proteasome subunit alpha 2 [K02726; EC 3.4.25.1]
* psma2a (135789097): 20S proteasome subunit alpha 2 [K02726; EC 3.4.25.1]
* psma3 (135734738): 20S proteasome subunit alpha 7 [K02727; EC 3.4.25.1]
* psma4 (135787841): 20S proteasome subunit alpha 3 [K02728; EC 3.4.25.1]
* psma5 (135718735): 20S proteasome subunit alpha 5 [K02729; EC 3.4.25.1]
* psma6a (135734489): 20S proteasome subunit alpha 1 [K02730; EC 3.4.25.1]
* psma6b (135739115): 20S proteasome subunit alpha 1 [K02730; EC 3.4.25.1]
* psma6l (135770622): 20S proteasome subunit alpha 1 [K02730; EC 3.4.25.1]
* psma8 (135739020): 20S proteasome subunit alpha 4 [K02731; EC 3.4.25.1]
* psmb1 (135731738): 20S proteasome subunit beta 6 [K02732; EC 3.4.25.1]
* psmb2 (135779541): 20S proteasome subunit beta 4 [K02734; EC 3.4.25.1]
* psmb3 (135717816): 20S proteasome subunit beta 3 [K02735; EC 3.4.25.1]
* psmb4 (135781000): 20S proteasome subunit beta 7 [K02736; EC 3.4.25.1]
* psmb5 (135749099): 20S proteasome subunit beta 5 [K02737; EC 3.4.25.1]
* psmb6 (135765020): 20S proteasome subunit beta 1 [K02738; EC 3.4.25.1]
* psmb12 (135776202): 20S proteasome subunit beta 1 [K02738; EC 3.4.25.1]
* psmb7 (135721583): 20S proteasome subunit beta 2 [K02739; EC 3.4.25.1]
* psmb13a (135776183): 20S proteasome subunit beta 2 [K02739; EC 3.4.25.1]
* psmb10 (135779966): 20S proteasome subunit beta 2 [K02739; EC 3.4.25.1]
* psmb8a (135776196): 20S proteasome subunit beta 8 [K02740; EC 3.4.25.1]
* psmb9a (135776211): 20S proteasome subunit beta 9 [K02741; EC 3.4.25.1]
* psmd2 (135770655): 26S proteasome regulatory subunit N1 [K03028]
* psmd4b (135728087): 26S proteasome regulatory subunit N10 [K03029]
* psmd4a (135777882): 26S proteasome regulatory subunit N10 [K03029]
* psmd14 (135719057): 26S proteasome regulatory subunit N11 [K03030]
* psmd8 (135773305): 26S proteasome regulatory subunit N12 [K03031]
* psmd1 (135740850): 26S proteasome regulatory subunit N2 [K03032]
* psmd3 (135785433): 26S proteasome regulatory subunit N3 [K03033]
* psmd12 (135740243): 26S proteasome regulatory subunit N5 [K03035]
* psmd11b (135744437): 26S proteasome non-ATPase regulatory subunit 11B [K03036]
* psmd11b (135758664): 26S proteasome regulatory subunit N6 [K03036]
* psmd11a (135765477): 26S proteasome regulatory subunit N6 [K03036]
* psmd6 (135719003): 26S proteasome regulatory subunit N7 [K03037]
* psmd7 (135743716): 26S proteasome regulatory subunit N8 [K03038]
* psmd13 (135781205): 26S proteasome regulatory subunit N9 [K03039]
* psmc2 (135774944): 26S proteasome regulatory subunit T1 [K03061]
* psmc1a (135735361): 26S proteasome regulatory subunit T2 [K03062]
* psmc1b (135739110): 26S proteasome regulatory subunit T2 [K03062]
* psmc4 (135789069): 26S proteasome regulatory subunit T3 [K03063]
* psmc6 (135745406): 26S proteasome regulatory subunit T4 [K03064]
* psmc3 (135778862): 26S proteasome regulatory subunit T5 [K03065]
* 135734720: 26S proteasome regulatory subunit 8 [K03066]
* psmc5 (135739466): 26S proteasome regulatory subunit T6 [K03066]
* ifng1 (135779398): (RefSeq) interferon gamma 1 isoform X1 [K04687]
* adrm1 (135731906): 26S proteasome regulatory subunit N13 [K06691]
* 135736201: 26S proteasome non-ATPase regulatory subunit 9-like [K06693]
* psme1 (135785475): proteasome activator subunit 1 (PA28 alpha) [K06696]
* psme3 (135758693): (RefSeq) proteasome activator complex subunit 3 [K06698]
* psme4b (135720293): proteasome activator subunit 4 [K06699]
* psme4a (135786810): proteasome activator subunit 4 [K06699]
* psmf1 (135770001): (RefSeq) proteasome inhibitor PI31 subunit [K06700]
* sem1 (135772597): 26 proteasome complex subunit DSS1 [K10881]
* psmb11a (135747289): 20S proteasome subunit beta 11 [K11598; EC 3.4.25.1]
* psmb11b (135776003): 20S proteasome subunit beta 11 [K11598; EC 3.4.25.1]
* pomp (135776653): proteasome maturation protein [K11599]
